Organism: Winogradskyella ouciana. Proteins placed by automatic annotation (unreviewed entries).

Sub-pathway: adenosylcobalamin from cob(II)yrinate a,c-diamide
Step 2 of 7: corrinoid adenosyltransferase (EC 2.5.1.17). Genes: F1003_10560 (A0A7K1GDI0)
  2 cob(II)alamin + reduced [electron-transfer flavoprotein] + 2 ATP = 2 adenosylcob(III)alamin + 2 triphosphate + oxidized [electron-transfer flavoprotein] + 3 H(+) [RHEA:28671]
  2 cob(II)yrinate a,c diamide + reduced [electron-transfer flavoprotein] + 2 ATP = 2 adenosylcob(III)yrinate a,c-diamide + 2 triphosphate + oxidized [electron-transfer flavoprotein] + 3 H(+) [RHEA:11528]

Pathway: adenosylcobalamin biosynthesis (cofactor biosynthesis) in Winogradskyella ouciana.
